Cysteine and methionine metabolism - Thermocoleostomius sinensis
KEGG pathway tsin00270
Organism: Thermocoleostomius sinensis (Prokaryotes > Bacteria > Cyanobacteriota > Thermocoleostomius)
Genes are placed on KEGG's reference pathway by orthology. The organism may not use every step.
Class: Metabolism > Amino acid metabolism

Cysteine and methionine are sulfur-containing amino acids. Cysteine is synthesized from serine through different pathways in different organism groups. In bacteria and plants, cysteine is converted from serine (via acetylserine) by transfer of hydrogen sulfide. In animals, methionine-derived homocysteine is used as sulfur source and its condensation product with serine (cystathionine) is converted to cysteine. Cysteine is metabolized to pyruvate in multiple routes. Methionine is an essential amino acid, which animals cannot synthesize. In bacteria and plants, methionine is synthesized from aspartate. S-Adenosylmethionine (SAM), synthesized from methionine and ATP, is a methyl group donor in many important transfer reactions including DNA methylation for regulation of gene expression. SAM may also be used to regenerate methionine in the methionine salvage pathway.

## Cysteine biosynthesis, serine => cysteine (module M00021, complete in this genome)
1. L-Serine <=> O-Acetyl-L-serine. L-Serine + Acetyl-CoA <=> O-Acetyl-L-serine + CoA (R00586, EC 2.3.1.30). Catalysed by serine O-acetyltransferase: cysE (OXH18_14615), OXH18_15345, OXH18_11605, cysE (OXH18_24700).
2. O-Acetyl-L-serine + Hydrogen sulfide => L-Cysteine. O-Acetyl-L-serine + Hydrogen sulfide <=> L-Cysteine + Acetate (R00897, EC 2.5.1.47). Catalysed by cysteine synthase: cysK (OXH18_13115), cysK (OXH18_16700), OXH18_16750.

## Methionine biosynthesis, aspartate => homoserine => methionine (module M00017, partly present)
1. L-Aspartate => 4-Phospho-L-aspartate. ATP + L-Aspartate <=> ADP + 4-Phospho-L-aspartate (R00480, EC 2.7.2.4). Catalysed by aspartate kinase: OXH18_19105.
2. 4-Phospho-L-aspartate => L-Aspartate 4-semialdehyde. L-Aspartate 4-semialdehyde + Orthophosphate + NADP+ <=> 4-Phospho-L-aspartate + NADPH + H+ (R02291, EC 1.2.1.11). Catalysed by aspartate-semialdehyde dehydrogenase: OXH18_19390.
3. L-Aspartate 4-semialdehyde <=> L-Homoserine. L-Homoserine + NAD+ <=> L-Aspartate 4-semialdehyde + NADH + H+ (R01773, EC 1.1.1.3). Catalysed by homoserine dehydrogenase: OXH18_07920. Alternatively: L-Homoserine + NADP+ <=> L-Aspartate 4-semialdehyde + NADPH + H+ (R01775, EC 1.1.1.3). Catalysed by homoserine dehydrogenase: OXH18_07920.
4. L-Homoserine <=> O-Succinyl-L-homoserine. Reaction R01777. No gene is listed for this step.
5. O-Succinyl-L-homoserine => L-Cystathionine. Reaction R03260. No gene is listed for this step.
6. From the product of step 3: L-Homoserine => O-Phospho-L-homoserine. ATP + L-Homoserine <=> ADP + O-Phospho-L-homoserine (R01771, EC 2.7.1.39). Catalysed by homoserine kinase: thrB (OXH18_01010).
7. O-Phospho-L-homoserine => L-Cystathionine. Reaction R13363. No gene is listed for this step.
8. L-Cystathionine => L-Homocysteine. Reaction R01286. No gene is listed for this step.
9. L-Homocysteine => L-Methionine. 5-Methyltetrahydrofolate + L-Homocysteine <=> Tetrahydrofolate + L-Methionine (R00946, EC 2.1.1.13). Catalysed by 5-methyltetrahydrofolate--homocysteine methyltransferase: metH (OXH18_00585).

## Methionine degradation (module M00035, partly present)
1. L-Methionine => S-Adenosyl-L-methionine. Orthophosphate + Diphosphate + S-Adenosyl-L-methionine <=> ATP + L-Methionine + H2O (R00177, EC 2.5.1.6). Catalysed by S-adenosylmethionine synthetase: metK (OXH18_17270).
2. S-Adenosyl-L-methionine => S-Adenosyl-L-homocysteine. Reaction R04858. No gene is listed for this step.
3. S-Adenosyl-L-homocysteine => L-Homocysteine. S-Adenosyl-L-homocysteine + H2O <=> Adenosine + L-Homocysteine (R00192, EC 3.13.2.1). Catalysed by adenosylhomocysteinase: ahcY (OXH18_18460).
4. L-Serine + L-Homocysteine => L-Cystathionine. Reaction R01290. No gene is listed for this step.

## Further reactions
- S-Adenosyl-L-methionine => S-Adenosylmethioninamine. S-Adenosyl-L-methionine + H+ <=> S-Adenosylmethioninamine + CO2 (R00178, EC 4.1.1.50). Catalysed by S-adenosylmethionine decarboxylase: OXH18_07965.
- 5'-Methylthioadenosine => S-Methyl-5-thio-D-ribose 1-phosphate. 5'-Methylthioadenosine + Orthophosphate <=> Adenine + S-Methyl-5-thio-D-ribose 1-phosphate (R01402, EC 2.4.2.28). Catalysed by 5'-methylthioadenosine phosphorylase: OXH18_05325; purine-nucleoside/S-methyl-5'-thioadenosine phosphorylase / adenosine deaminase: pgeF (OXH18_08200).
- S-Methyl-5-thio-D-ribose 1-phosphate <=> S-Methyl-5-thio-D-ribulose 1-phosphate (R04420, EC 5.3.1.23). Catalysed by methylthioribose-1-phosphate isomerase: mtnA (OXH18_07795).
- L-Aspartate 4-semialdehyde => L-Homocysteine. Hydrogen sulfide + L-Aspartate 4-semialdehyde + 2 Reduced ferredoxin + 2 H+ <=> L-Homocysteine + H2O + 2 Oxidized ferredoxin (R12505, EC 2.8.1.16). Catalysed by L-aspartate semialdehyde sulfurtransferase: OXH18_12005; L-aspartate semialdehyde sulfurtransferase ferredoxin: OXH18_02450.
- 2-Oxobutanoate <=> (S)-2-Aminobutanoate. (S)-2-Aminobutanoate + 2-Oxoglutarate <=> 2-Oxobutanoate + L-Glutamate (R10991, EC 2.6.1.42). Catalysed by branched-chain amino acid aminotransferase: OXH18_19500.
- gamma-L-Glutamyl-L-2-aminobutyrate => Ophthalmate. ATP + gamma-L-Glutamyl-L-2-aminobutyrate + Glycine <=> ADP + Orthophosphate + Ophthalmate (R10994, EC 6.3.2.3). Catalysed by glutathione synthase: gshB (OXH18_23635).
- 3-Sulfino-L-alanine => 3-Sulfinylpyruvate. 3-Sulfino-L-alanine + 2-Oxoglutarate <=> 3-Sulfinylpyruvate + L-Glutamate (R02619, EC 2.6.1.1). Catalysed by aspartate aminotransferase: OXH18_23850.
- Mercaptopyruvate => Pyruvate. Mercaptopyruvate + Thioredoxin <=> Hydrogen sulfide + Pyruvate + Thioredoxin disulfide (R03105, EC 2.8.1.2). Catalysed by thiosulfate/3-mercaptopyruvate sulfurtransferase: OXH18_10570.
- L-Cysteine <=> Mercaptopyruvate. L-Cysteine + 2-Oxoglutarate <=> Mercaptopyruvate + Glutamate (R00896, EC 2.6.1.1). Catalysed by aspartate aminotransferase: OXH18_23850.
- L-Cysteate <=> 3-Sulfopyruvate. L-Cysteate + 2-Oxoglutarate <=> 3-Sulfopyruvate + L-Glutamate (R02433, EC 2.6.1.1). Catalysed by aspartate aminotransferase: OXH18_23850.
- O-Phospho-L-serine <=> 3-Phosphonooxypyruvate. O-Phospho-L-serine + 2-Oxoglutarate <=> 3-Phosphonooxypyruvate + L-Glutamate (R04173, EC 2.6.1.52). Catalysed by phosphoserine aminotransferase: OXH18_06910.
- 3-Phosphonooxypyruvate <=> 3-Phospho-D-glycerate. 3-Phospho-D-glycerate + NAD+ <=> 3-Phosphonooxypyruvate + NADH + H+ (R01513, EC 1.1.1.95). Catalysed by D-3-phosphoglycerate dehydrogenase / 2-oxoglutarate reductase: serA (OXH18_01415).
- O-Phospho-L-serine => L-Cysteine. O-Phospho-L-serine + Hydrogen sulfide <=> L-Cysteine + Orthophosphate (R07274, EC 2.5.1.47). Catalysed by cysteine synthase: cysK, OXH18_16750.
- (2R)-3-Sulfolactate <=> 3-Sulfopyruvate. (2R)-3-Sulfolactate + NAD+ <=> 3-Sulfopyruvate + NADH + H+ (R07136, EC 1.1.1.37). Catalysed by malate dehydrogenase: mdh (OXH18_17490).

## Modules complete in this genome
- Cysteine biosynthesis, serine => cysteine (M00021)
